AMP biosynthesis via de novo pathway in Desulfurococcus amylolyticus DSM 16532

Class: Purine metabolism. Proteins placed by automatic annotation (unreviewed entries).

Sub-pathway: AMP from IMP
Step 1 of 2: adenylosuccinate synthase (EC 6.3.4.4). Genes: purA (Desfe_0482, I3XR12)
  IMP + L-aspartate + GTP = N(6)-(1,2-dicarboxyethyl)-AMP + GDP + phosphate + 2 H(+) [RHEA:15753]
Step 2 of 2: adenylosuccinate lyase (EC 4.3.2.2). Genes: Desfe_0494 (I3XR24)
  N(6)-(1,2-dicarboxyethyl)-AMP = fumarate + AMP [RHEA:16853]
  (2S)-2-[5-amino-1-(5-phospho-beta-D-ribosyl)imidazole-4-carboxamido]succinate = 5-amino-1-(5-phospho-beta-D-ribosyl)imidazole-4-carboxamide + fumarate [RHEA:23920]
